Nitrate reduction (denitrification) in Halolamina pelagica

Class: Nitrogen metabolism. Proteins placed by automatic annotation (unreviewed entries).

Sub-pathway: dinitrogen from nitrate
Step 4 of 4: nitrous-oxide reductase (EC 1.7.2.4). Genes: SAMN05216277_101404 (A0A1I5MUI4)
  N2 + 2 Fe(III)-[cytochrome c] + H2O = nitrous oxide + 2 Fe(II)-[cytochrome c] + 2 H(+) [RHEA:43108]
